Clusters of the STRING functional association network
Organism: Selaginella moellendorffii

Polysaccharide biosynthesis, and Cell maturation: D8QML2_SELML, D8R343_SELML, D8R4E3_SELML, D8RKB7_SELML, D8S5Z6_SELML
UspA, and Cell maturation: D8RAN8_SELML, D8RR46_SELML, D8SHH8_SELML, D8T5S3_SELML, D8T5S4_SELML
Mixed, incl. Aldolase/RraA, and Detection of bacterium: D8R7L6_SELML, D8RF38_SELML, D8RP31_SELML, D8S8F8_SELML, D8SAK4_SELML, D8T6G2_SELML, D8T6M3_SELML
Amino acid transporter, transmembrane domain, and Metal-nicotianamine transporter YSL-like: D8QQM4_SELML, D8QSH4_SELML, D8QU36_SELML, D8QUL6_SELML, D8QUL7_SELML, AUX1B-1, D8QYV1_SELML, D8R0M3_SELML, AUX1A-1, D8R2V9_SELML, D8R2W1_SELML, D8R2W6_SELML, D8R533_SELML, D8R8A5_SELML, D8RAA7_SELML, D8RC90_SELML, D8RCZ3_SELML, D8RCZ9_SELML, SmABCG19, SmABCG22, SmABCG20, SmABCG23, D8RNI1_SELML, D8RNJ1_SELML, D8RNJ5_SELML, D8RQD1_SELML, D8RR37_SELML, D8RSR0_SELML, D8RSR6_SELML, D8RV81_SELML, D8RV82_SELML, D8RX10_SELML, D8RYL3_SELML, D8RYM0_SELML, AUX1A-2, D8S1Y1_SELML, D8S1Y2_SELML, D8S2N0_SELML, SmABCG21, SmABCG27, D8S3X1_SELML, D8SF29_SELML, D8SNE2_SELML, D8SRG3_SELML, D8SRN3_SELML, D8STK4_SELML, D8SXT5_SELML, D8SXT6_SELML, D8SXU0_SELML, D8SYB9_SELML, D8SZ87_SELML, D8T1C9_SELML, D8T1M1_SELML, D8T338_SELML, D8T565_SELML, D8T754_SELML, D8TAX4_SELML, D8TDB5_SELML, D8TDD6_SELML
Amino acid transporter, transmembrane domain: D8QQM4_SELML, D8QU36_SELML, D8QUL6_SELML, D8QUL7_SELML, AUX1B-1, D8QYV1_SELML, D8R0M3_SELML, AUX1A-1, D8R2V9_SELML, D8R2W1_SELML, D8R2W6_SELML, D8R533_SELML, D8R8A5_SELML, D8RAA7_SELML, D8RC90_SELML, D8RCZ3_SELML, D8RCZ9_SELML, SmABCG19, D8RNI1_SELML, D8RNJ1_SELML, D8RNJ5_SELML, D8RQD1_SELML, D8RR37_SELML, D8RSR0_SELML, D8RSR6_SELML, D8RV81_SELML, D8RV82_SELML, D8RX10_SELML, D8RYL3_SELML, D8RYM0_SELML, AUX1A-2, D8S1Y1_SELML, D8S1Y2_SELML, D8S2N0_SELML, SmABCG27, D8S3X1_SELML, D8SF29_SELML, D8SNE2_SELML, D8SRG3_SELML, D8SRN3_SELML, D8STK4_SELML, D8SXT5_SELML, D8SXT6_SELML, D8SXU0_SELML, D8SYB9_SELML, D8SZ87_SELML, D8T1C9_SELML, D8T1M1_SELML, D8T338_SELML, D8T565_SELML, D8T754_SELML, D8TAX4_SELML, D8TDB5_SELML, D8TDD6_SELML
Amino acid transporter, transmembrane domain: D8QQM4_SELML, D8QU36_SELML, D8QUL6_SELML, D8QUL7_SELML, AUX1B-1, D8QYV1_SELML, D8R0M3_SELML, AUX1A-1, D8R2V9_SELML, D8R2W1_SELML, D8R2W6_SELML, D8R533_SELML, D8R8A5_SELML, D8RAA7_SELML, D8RCZ3_SELML, D8RCZ9_SELML, D8RNI1_SELML, D8RNJ1_SELML, D8RNJ5_SELML, D8RQD1_SELML, D8RR37_SELML, D8RSR0_SELML, D8RSR6_SELML, D8RV81_SELML, D8RV82_SELML, D8RX10_SELML, D8RYL3_SELML, AUX1A-2, D8S1Y1_SELML, D8S1Y2_SELML, SmABCG27, D8S3X1_SELML, D8SF29_SELML, D8SNE2_SELML, D8SRG3_SELML, D8SRN3_SELML, D8STK4_SELML, D8SXT6_SELML, D8SXU0_SELML, D8SYB9_SELML, D8SZ87_SELML, D8T1C9_SELML, D8T1M1_SELML, D8T338_SELML, D8T565_SELML, D8T754_SELML, D8TAX4_SELML, D8TDB5_SELML, D8TDD6_SELML
Amino acid transporter, transmembrane domain: D8QQM4_SELML, D8QU36_SELML, D8QUL6_SELML, D8QUL7_SELML, AUX1B-1, D8QYV1_SELML, D8R0M3_SELML, AUX1A-1, D8R2V9_SELML, D8R2W6_SELML, D8R533_SELML, D8R8A5_SELML, D8RAA7_SELML, D8RCZ3_SELML, D8RCZ9_SELML, D8RNI1_SELML, D8RNJ1_SELML, D8RNJ5_SELML, D8RQD1_SELML, D8RR37_SELML, D8RSR0_SELML, D8RX10_SELML, D8RYL3_SELML, AUX1A-2, D8S1Y2_SELML, SmABCG27, D8S3X1_SELML, D8SNE2_SELML, D8SRG3_SELML, D8SXT6_SELML, D8SXU0_SELML, D8SYB9_SELML, D8SZ87_SELML, D8T1C9_SELML, D8T1M1_SELML, D8T754_SELML, D8TDD6_SELML
Amino acid transporter, transmembrane domain: D8QQM4_SELML, D8QU36_SELML, D8QUL6_SELML, AUX1B-1, D8QYV1_SELML, D8R0M3_SELML, D8R2V9_SELML, D8R533_SELML, D8R8A5_SELML, D8RAA7_SELML, D8RCZ3_SELML, D8RCZ9_SELML, D8RNI1_SELML, D8RNJ1_SELML, D8RR37_SELML, D8RSR0_SELML, D8RX10_SELML, D8RYL3_SELML, D8S1Y2_SELML, D8S3X1_SELML, D8SNE2_SELML, D8SRG3_SELML, D8SXU0_SELML, D8SYB9_SELML, D8SZ87_SELML, D8T1C9_SELML, D8T1M1_SELML, D8T754_SELML
Amino acid transporter, transmembrane domain: D8QU36_SELML, D8QUL6_SELML, AUX1B-1, D8QYV1_SELML, D8R533_SELML, D8RCZ3_SELML, D8RCZ9_SELML, D8RNI1_SELML, D8RR37_SELML, D8RX10_SELML, D8RYL3_SELML, D8S1Y2_SELML, D8S3X1_SELML, D8SNE2_SELML, D8SXU0_SELML, D8T1M1_SELML
Transmembrane amino acid transporter protein: AUX1B-1, D8R533_SELML, D8RCZ3_SELML, D8RCZ9_SELML, D8RR37_SELML, D8RX10_SELML, D8S3X1_SELML, D8T1M1_SELML
tRNA (cytidine(32)/guanosine(34)-2-O)-methyltransferase TRM7, and THADA/TRM732, DUF2428: D8QQU9_SELML, D8R832_SELML, D8RKS3_SELML, D8RLK7_SELML, D8T7I7_SELML
Amino acid/polyamine transporter 2, and Transmembrane amino acid transporter protein: D8QQM4_SELML, D8R8A5_SELML, D8RAA7_SELML, D8RNJ1_SELML, D8SZ87_SELML, D8T1C9_SELML
Tryptophan/tyrosine permease family, and Transmembrane amino acid transporter protein: AUX1A-1, D8R2W6_SELML, D8RQD1_SELML, AUX1A-2, D8SXT6_SELML, D8TDD6_SELML
Mixed, incl. Metal-nicotianamine transporter YSL-like, and Ureide permease: D8R2W1_SELML, D8RSR6_SELML, D8RV81_SELML, D8RV82_SELML, D8S1Y1_SELML, D8SF29_SELML, D8SRN3_SELML, D8STK4_SELML, D8T338_SELML, D8T565_SELML, D8TAX4_SELML, D8TDB5_SELML
Mixed, incl. Metal-nicotianamine transporter YSL-like, and Ureide permease: D8RSR6_SELML, D8RV81_SELML, D8SF29_SELML, D8SRN3_SELML, D8STK4_SELML, D8T338_SELML
Tryptophan/tyrosine permease family, and ABC-transporter, N-terminal domain: D8RC90_SELML, SmABCG19, D8RYM0_SELML, D8S2N0_SELML, D8SXT5_SELML
Glycosyl transferase, family 31, and Core-2/I-Branching enzyme: GT14A2, GT77D1-1, GT31B2-1, GT14A1, D8R8Z1_SELML, GT31A2-1, D8RAX2_SELML, D8RF98_SELML, D8RGW1_SELML, GT31A2-2, D8RHB2_SELML, D8RIS3_SELML, GT31A5-1, GT31B3-1, D8RV01_SELML, GT31A1-1, GT31A1-2, GT31A6-2, D8S5H3_SELML, D8S692_SELML, GT31A4, D8SBN7_SELML, D8SDF2_SELML, D8SGA7_SELML, GT31A5-2, GT31B3-2, D8SSZ6_SELML, GT31A3, D8TG58_SELML
Mixed, incl. Domain of unknown function DUF4094, and Glycosyltransferase BC10-like: D8R8Z1_SELML, GT31A2-1, D8RAX2_SELML, D8RF98_SELML, D8RGW1_SELML, GT31A2-2, D8RHB2_SELML, D8RIS3_SELML, D8S5H3_SELML, D8S692_SELML, GT31A4, D8SBN7_SELML, D8SDF2_SELML, GT31A5-2, D8SSZ6_SELML
Domain of unknown function DUF4094, and Glycosyltransferase BC10-like: D8R8Z1_SELML, GT31A2-1, D8RAX2_SELML, D8RGW1_SELML, GT31A2-2, D8S5H3_SELML, D8S692_SELML, GT31A4, D8SDF2_SELML, D8SSZ6_SELML
Glycosyltransferase-like KOBITO 1, and Galactosyltransferase: D8R8Z1_SELML, GT31A2-2, D8S5H3_SELML, D8SDF2_SELML, D8SSZ6_SELML
Mixed, incl. Beta-glucuronosyltransferase GlcAT14A/B/C, and Galactoside-binding lectin: GT14A2, GT77D1-1, GT31B2-1, GT14A1, GT31A5-1, GT31B3-1, GT31A1-1
ATP-binding cassette transporter, PDR-like subfamily G, domain 2, and Histidine phosphatase superfamily, clade-1: D8QWG4_SELML, D8QZC2_SELML, SmABCG6, SmABCG24, SmABCG17, SmABCG18, D8RSZ4_SELML, SmABCG11, SmABCG10, D8RU97_SELML, D8RVV3_SELML, D8RXH5_SELML, SmABCG25, D8S6A9_SELML, SmABCG15, D8SQJ7_SELML, D8ST14_SELML, D8ST75_SELML, D8SUR7_SELML, D8SW02_SELML, SmABCG14, D8T4N4_SELML, SmABCG4, D8T803_SELML
ATP-binding cassette transporter, PDR-like subfamily G, domain 2, and Histidine phosphatase superfamily, clade-1: D8QWG4_SELML, D8QZC2_SELML, SmABCG6, SmABCG24, D8RSZ4_SELML, SmABCG11, D8RU97_SELML, D8RVV3_SELML, SmABCG25, D8S6A9_SELML, SmABCG15, D8SQJ7_SELML, D8ST14_SELML, D8ST75_SELML, D8SUR7_SELML, D8SW02_SELML, SmABCG14, SmABCG4, D8T803_SELML
ABC-transporter N-terminal, and Metallo-dependent phosphatase-like: D8QWG4_SELML, D8QZC2_SELML, SmABCG6, SmABCG11, D8RU97_SELML, SmABCG25, D8S6A9_SELML, D8ST14_SELML, D8ST75_SELML, D8SUR7_SELML, D8SW02_SELML
Mixed, incl. Metallo-dependent phosphatase-like: D8QWG4_SELML, D8QZC2_SELML, D8RU97_SELML, D8S6A9_SELML, D8ST14_SELML, D8SW02_SELML
ATP-binding cassette transporter, PDR-like subfamily G, domain 2, and Histidine phosphatase superfamily, clade-1: SmABCG24, D8RSZ4_SELML, D8RVV3_SELML, SmABCG14, SmABCG4
Mixed, incl. Tti2 family, and TRAM, LAG1 and CLN8 homology domains.: D8QQ54_SELML, D8QWI9_SELML, D8R2J1_SELML, GT47A8-1, D8R8S5_SELML, D8REW3_SELML, D8RIF1_SELML, D8RIF2_SELML, D8SM01_SELML, D8TAY4_SELML
Tti2 family, and POT family: D8QWI9_SELML, GT47A8-1, D8RIF1_SELML, D8RIF2_SELML, D8SM01_SELML
Mixed, incl. Protein tyrosine phosphatase activity, and Acyl-CoA thioesterase: D8QMM2_SELML, D8QMN2_SELML, D8QQ26_SELML, D8QXS3_SELML, D8R467_SELML, D8R493_SELML, D8R7J1_SELML, D8R8V2_SELML, D8R8V3_SELML, D8R988_SELML, D8R989_SELML, D8RB00_SELML, D8RBR6_SELML, D8RFL5_SELML, D8RG08_SELML, D8RPH5_SELML, D8RXW6_SELML, D8S0F8_SELML, D8S3C8_SELML, D8S3E8_SELML, D8S6Y2_SELML, D8S7F7_SELML, D8S7W0_SELML, D8SD09_SELML, D8SEI2_SELML, D8SH70_SELML, D8SKD9_SELML, D8SM77_SELML, D8SM83_SELML, D8SPG3_SELML, D8SQN1_SELML, D8SU81_SELML, D8SYC1_SELML, D8T0W9_SELML, D8T756_SELML, D8T9Z9_SELML, D8TA01_SELML
Mixed, incl. Protein tyrosine phosphatase activity, and Acyl-CoA thioesterase: D8QMM2_SELML, D8QMN2_SELML, D8QXS3_SELML, D8R467_SELML, D8R7J1_SELML, D8R989_SELML, D8RBR6_SELML, D8RFL5_SELML, D8RG08_SELML, D8RPH5_SELML, D8RXW6_SELML, D8S3C8_SELML, D8S3E8_SELML, D8S7F7_SELML, D8S7W0_SELML, D8SD09_SELML, D8SEI2_SELML, D8SH70_SELML, D8SKD9_SELML, D8SM77_SELML, D8SM83_SELML, D8SPG3_SELML, D8SU81_SELML, D8SYC1_SELML, D8T756_SELML, D8TA01_SELML
Mixed, incl. Acyl-CoA thioesterase, and Protein tyrosine phosphatase activity: D8QMN2_SELML, D8R467_SELML, D8R7J1_SELML, D8R989_SELML, D8RBR6_SELML, D8RG08_SELML, D8RPH5_SELML, D8RXW6_SELML, D8S3C8_SELML, D8S3E8_SELML, D8S7W0_SELML, D8SEI2_SELML, D8SKD9_SELML, D8SM77_SELML, D8SM83_SELML, D8SPG3_SELML, D8SU81_SELML, D8SYC1_SELML, D8T756_SELML, D8TA01_SELML
Mixed, incl. Laminin-type EGF domain, and Inositol hexakisphosphate: D8QMN2_SELML, D8R7J1_SELML, D8R989_SELML, D8RG08_SELML, D8S3C8_SELML, D8S3E8_SELML, D8S7W0_SELML, D8SEI2_SELML, D8SPG3_SELML, D8SU81_SELML, D8SYC1_SELML, D8T756_SELML, D8TA01_SELML
Laminin-type EGF domain, and Inositol hexakisphosphate: D8QMN2_SELML, D8R7J1_SELML, D8S3E8_SELML, D8SPG3_SELML, D8SU81_SELML, D8SYC1_SELML
Mitochondrial carrier protein Mtm1-like, and PITH domain: D8R989_SELML, D8S3C8_SELML, D8S7W0_SELML, D8SEI2_SELML, D8TA01_SELML
Mixed, incl. Mitochondrial fission ELM1, and Protein POLAR-like: D8QMM2_SELML, D8QXS3_SELML, D8RFL5_SELML, D8S7F7_SELML, D8SD09_SELML, D8SH70_SELML
Mixed, incl. Integral membrane protein DUF92, and Synthesis of PIPs at the plasma membrane: D8QQ26_SELML, D8R493_SELML, D8R8V2_SELML, D8R8V3_SELML, D8R988_SELML, D8S0F8_SELML, D8S6Y2_SELML, D8SQN1_SELML, D8T0W9_SELML, D8T9Z9_SELML
Integral membrane protein DUF92, and Seipin family: D8R8V2_SELML, D8R988_SELML, D8S0F8_SELML, D8SQN1_SELML, D8T9Z9_SELML
tRNA (cytosine) methyltransferase activity, and 16S rRNA methyltransferase RsmB/F: D8RPY5_SELML, D8RZP2_SELML, D8S332_SELML, D8S857_SELML, D8TDZ3_SELML, D8TEF6_SELML
Mixed, incl. RMND1/Sif2-Sif3/Mrx10, DUF155, and Mitochondrial proton-transporting ATP synthase complex assembly: D8QSS8_SELML, D8QZ98_SELML, D8R027_SELML, D8R0S7_SELML, D8RDY1_SELML, D8RM65_SELML, D8RPP9_SELML, GT31C7-1, D8RYS8_SELML, D8S2F2_SELML, D8S9U3_SELML, D8SBZ1_SELML, D8SCE2_SELML, D8SEZ3_SELML, D8SFQ0_SELML, D8SHX8_SELML, D8SKE0_SELML, GT31C4-2, D8SUZ6_SELML, D8SVY5_SELML, D8SZV7_SELML, D8T0F5_SELML, D8T975_SELML, D8T9E4_SELML, D8TB42_SELML, D8TBE8_SELML, D8TBS0_SELML, GT31C7-2, D8TF96_SELML, D8TFL1_SELML
Mixed, incl. Mitochondrial proton-transporting ATP synthase complex assembly, and Cristae formation: D8QSS8_SELML, D8QZ98_SELML, D8R0S7_SELML, D8RDY1_SELML, D8RPP9_SELML, GT31C7-1, D8RYS8_SELML, D8S2F2_SELML, D8S9U3_SELML, D8SBZ1_SELML, D8SCE2_SELML, D8SEZ3_SELML, D8SFQ0_SELML, D8SHX8_SELML, GT31C4-2, D8SUZ6_SELML, D8SVY5_SELML, D8SZV7_SELML, D8T975_SELML, D8TB42_SELML, D8TBE8_SELML, GT31C7-2, D8TF96_SELML, D8TFL1_SELML
